Aromatic amino acid biosynthesis in Parvularcula bermudensis HTCC2503

Genome GCF_000152825.2 (Alphaproteobacteria); 17 of 23 orthologous groups present.

- AroG2, 3-deoxy-D-arabino-heptulosonate 7-phosphate (DAHP) synthase (COG3200; EC 2.5.1.54): PB2503_RS00870 (WP_013299324.1, 458 aa)
- AroB, 3-dehydroquinate synthetase (COG0337; EC 4.2.3.4): PB2503_RS00365 (WP_013299227.1, 371 aa)
- AroQ, 3-dehydroquinate dehydratase (COG0757; EC 4.2.1.10): PB2503_RS06675 (WP_013300475.1, 150 aa)
- AroE, Shikimate 5-dehydrogenase (COG0169; EC 1.1.1.25): PB2503_RS03910 (WP_013299924.1, 273 aa)
- AroK, Shikimate kinase (COG0703; EC 2.7.1.71): PB2503_RS00360 (WP_013299226.1, 188 aa)
- AroA, 5-enolpyruvylshikimate-3-phosphate synthase (COG0128; EC 2.5.1.19): PB2503_RS12420 (WP_013301603.1, 441 aa)
- AroC, Chorismate synthase (COG0082; EC 4.2.3.5): PB2503_RS12345 (WP_013301587.1, 383 aa)
- PheA, Chorismate mutase (COG1605; EC 5.4.99.5): PB2503_RS08260 (WP_013300785.1, 98 aa)
- PheA2, Prephenate dehydratase (COG0077; EC 4.2.1.51): PB2503_RS03455 (WP_013299834.1, 285 aa)
- TyrA, Prephenate dehydrogenase (COG0287; EC 1.3.1.12): PB2503_RS04200 (WP_013299983.1, 323 aa)
- TrpE, Anthranilate/para-aminobenzoate synthases component I (COG0147): PB2503_RS10890 (WP_158305847.1, 474 aa), PB2503_RS12690 (WP_013301658.1, 508 aa)
- PabA, Anthranilate/para-aminobenzoate synthase component II (glutamine amidotransferase) (COG0512): PB2503_RS10895 (WP_013301310.1, 231 aa), PB2503_RS12715 (WP_013301664.1, 198 aa)
- TrpD, Anthranilate phosphoribosyltransferase glycosyltransferase domain (COG0547; EC 2.4.2.18): PB2503_RS12720 (WP_013301665.1, 342 aa)
- TrpF, Phosphoribosylanthranilate isomerase (COG0135; EC 5.3.1.24): PB2503_RS04135 (WP_013299969.1, 238 aa)
- TrpC, Indole-3-glycerol phosphate synthase (COG0134; EC 4.1.1.48): PB2503_RS12725 (WP_013301666.1, 260 aa)
- TrpA, Tryptophan synthase alpha chain (COG0159; EC 4.2.1.20): PB2503_RS04120 (WP_013299966.1, 275 aa)
- TrpB, Tryptophan synthase beta chain (COG0133; EC 4.2.1.20): PB2503_RS04130 (WP_013299968.1, 420 aa)
Not found in this genome: AroGA (COG2876), AroG1 (COG0722), AroD (COG0710), AroK2 (COG1685), AroH (COG4401), TrpB2 (COG1350)
